# Protein modification > acetylation > NatA N-terminal acetylase complex > catalytic component NAA10

Organism: Oryza sativa Kitaake
Source: MapMan bin assignment (PLAZA 5.0)

Genes assigned to this bin (1):
- OsKitaake04g277300

Identifier: 18.2.1.1
Parent bin: Protein modification > acetylation > NatA N-terminal acetylase complex
